Energy Metabolism in Ammonifex degensii KC4
Subsystem of EMBL GEMs Ammonifex degensii KC4, a genome-scale metabolic model of Ammonifex degensii KC4. It holds 4 reactions and 4 genes.
The model file names no subsystems; reactions are grouped by the subsystem or pathway that their identifiers have in BiGG, VMH, KEGG or MetaCyc, so a group may be only a fragment of its pathway.

reaction | equation | compartment | EC | gene rule | PMID
Quinon:iron(III) oxidoreductase | 2 Fe3+ [extracellular space] + Ubiquinol [cytosol] → 2 Fe2+ [extracellular space] + 2 H+ [extracellular space] + Ubiquinone [cytosol] | several | - | - | -
Flavodoxin : nadp reductase | 2 Flavodoxin reduced + H+ + NADH + 2 NADP+ ⇌ 2 Flavodoxin semi oxidized + NAD+ + 2 NADPH | cytosol | - | - | -
NADH dehydrogenase | 3 H+ [cytosol] + NADH [cytosol] + Ubiquinone [cytosol] → NAD+ [cytosol] + 2 H+ [extracellular space] + Ubiquinol [cytosol] | several | - | WP_015738208.1 or WP_015739747.1 or WP_041458731.1 or WP_041458836.1 | -
Outer Membrane Cytochrome Periplasmic Cytochrome redox (electrons in) | Outer Membrane Cytochrome c type reduced 1(low potential) [extracellular space] + Periplasmic cytochromes c type oxidized [periplasm] → Outer Membrane Cytochrome c type oxidized (low potential) [extracellular space] + Periplasmic cytochromes c type - reduced [periplasm] | several | - | - | -

Genes: WP_015738208.1, WP_015739747.1, WP_041458731.1, WP_041458836.1